A KEGG organism pathway
Organism: Streptomyces cyaneofuscatus (Prokaryotes > Bacteria > Actinomycetota > Streptomyces)
Derived from the reference map by orthology, which does not show that the pathway is active here.

## Reactions
Malonyl-CoA + Malonamoyl-[acyl-carrier protein] => 18-Carbamoyl-3,5,7,9,11,13,15,17-octaoxooctadecanoyl-[acp]. Malonamoyl-[acyl-carrier protein] + 8 Malonyl-CoA <=> 18-Carbamoyl-3,5,7,9,11,13,15,17-octaoxooctadecanoyl-[acp] + 8 CO2 + 8 CoA (R11516, EC 2.3.1.260). Catalysed by minimal PKS ketosynthase (KS/KS alpha): R2B67_24745; minimal PKS chain-length factor (CLF/KS beta): R2B67_24750; minimal PKS acyl carrier protein: R2B67_24755.
18-Carbamoyl-3,5,7,9,11,13,15,17-octaoxooctadecanoyl-[acp] => C-9 Reduced nonaketamide. 18-Carbamoyl-3,5,7,9,11,13,15,17-octaoxooctadecanoyl-[acp] + NADPH + H+ <=> C-9 Reduced nonaketamide + NADP+ (R06642, EC 1.1.1.-). Catalysed by ketoreductase: fabG (R2B67_24760).

Name of this pathway: Tetracycline biosynthesis - Streptomyces cyaneofuscatus
KEGG pathway scye00253
Class: Metabolism > Metabolism of terpenoids and polyketides
